Phosphatidylethanolamine biosynthesis in Microvirga aerophila

Class: Phospholipid metabolism. Proteins placed by automatic annotation (unreviewed entries).

Sub-pathway: phosphatidylethanolamine from CDP-diacylglycerol
Step 2 of 2: phosphatidylserine decarboxylase (EC 4.1.1.65). Genes: psd (MAE02_12100, A0A512BNI3)
  a 1,2-diacyl-sn-glycero-3-phospho-L-serine + H(+) = a 1,2-diacyl-sn-glycero-3-phosphoethanolamine + CO2 [RHEA:20828]
